DTDP-L-rhamnose biosynthesis in Rhizobium rhizogenes K84

Class: Carbohydrate biosynthesis. Proteins placed by automatic annotation (unreviewed entries).

Member: dTDP-4-dehydrorhamnose 3,5-epimerase (EC 5.1.3.13). Genes: rfbC (Arad_4836, B9JEA5)
  dTDP-4-dehydro-6-deoxy-alpha-D-glucose = dTDP-4-dehydro-beta-L-rhamnose [RHEA:16969]
Member: dTDP-4-dehydrorhamnose reductase (EC 1.1.1.133). Genes: rfbD (Arad_4838, B9JEA7)
  dTDP-beta-L-rhamnose + NADP(+) = dTDP-4-dehydro-beta-L-rhamnose + NADPH + H(+) [RHEA:21796]
